One subsystem of EMBL GEMs Acidothermus cellulolyticus 11B 11B ATCC 43068, a genome-scale metabolic model of Acidothermus cellulolyticus 11B 11B ATCC 43068: 5 reactions and 8 genes.
The model file names no subsystems; reactions are grouped by the subsystem or pathway that their identifiers have in BiGG, VMH, KEGG or MetaCyc, so a group may be only a fragment of its pathway.

- FAD + Glycerol 3-phosphate → Dihydroxyacetone phosphate + FADH2 in the cytosol. Glycerol-3-phosphate dehydrogenase (FAD) (EC 1.1.99.5), encoded by WP_011718869.1.
- H+ + NADPH + Succinic semialdehyde ⇌ Gamma-hydroxybutyrate + NADP+ in the cytosol. Gamma-hydroxybutyrate dehydrogenase (NADPH) (EC 1.1.1.-, 1.1.1.), encoded by WP_049751590.1.
- Butanoyl-CoA ⇌ Isobutyryl-CoA in the cytosol. Isobutyryl-CoA mutase (EC 5.4.99.13), encoded by WP_011719214.1 and WP_011719510.1.
- Myo-Inositol + NAD+ → H+ + NADH + 2-Inosose in the cytosol. Inositol 2-dehydrogenase (EC 1.1.1.18), encoded by WP_011720640.1 or WP_011720644.1 or WP_011720772.1.
- ATP + Phosphate + Pyruvate → AMP + H+ + Phosphoenolpyruvate + Diphosphate in the cytosol. Pyruvate,phosphate dikinase. (EC 2.7.9.1), encoded by WP_011719637.1.

Genes: WP_011718869.1, WP_049751590.1, WP_011719214.1, WP_011719510.1, WP_011720640.1, WP_011720644.1, WP_011720772.1, WP_011719637.1

Subsystem: Central Metabolism